Citrate cycle (TCA cycle) in Chania multitudinisentens RB-25
Subsystem of KBase model GCF_000520015.2, a genome-scale metabolic model of Chania multitudinisentens RB-25. It holds 11 reactions and 11 genes.
The model file names no subsystems; reactions are grouped by the subsystem or pathway that their identifiers have in BiGG, VMH, KEGG or MetaCyc, so a group may be only a fragment of its pathway.

- NAD + L-Malate ⇌ NADH + Oxaloacetate + H+ in the cytosol. (S)-malate:NAD+ oxidoreductase (EC 1.1.1.299, 1.1.1.37), encoded by Z042_RS01010.
- H2O + Acetyl-CoA + Oxaloacetate → CoA + H+ + Citrate in the cytosol. acetyl-CoA:oxaloacetate C-acetyltransferase (thioester-hydrolysing) (EC 2.3.3.1, 2.3.3.16, 2.3.3.3), encoded by Z042_RS20770.
- Citrate ⇌ H2O + cis-Aconitate in the cytosol. citrate hydro-lyase (cis-aconitate-forming) (EC 4.2.1.3, 4.2.1.4), encoded by Z042_RS08665 or Z042_RS15425.
- Isocitrate ⇌ H2O + cis-Aconitate in the cytosol. isocitrate hydro-lyase (cis-aconitate-forming) (EC 4.2.1.3), encoded by Z042_RS08665 or Z042_RS15425.
- ATP + CoA + Succinate ⇌ ADP + Phosphate + Succinyl-CoA in the cytosol. Succinate:CoA ligase (ADP-forming) (EC 6.2.1.5), encoded by Z042_RS20730 and Z042_RS20735.
- Succinyl-CoA + Dihydrolipoamide ⇌ CoA + S-Succinyldihydrolipoamide in the cytosol. succinyl-CoA:enzyme N6-(dihydrolipoyl)lysine S-succinyltransferase (EC 2.3.1.61), encoded by Z042_RS20740.
- Lipoamide + 3-Carboxy-1-hydroxypropyl-ThPP ⇌ TPP + S-Succinyldihydrolipoamide in the cytosol. 3-Carboxy-1-hydroxypropyl-ThPP:lipoamde (EC 1.2.4.2), encoded by Z042_RS20745.
- 2-Oxoglutarate + TPP + H+ → CO2 + 3-Carboxy-1-hydroxypropyl-ThPP in the cytosol. 2-Oxoglutarate:Thiamin diphosphate 2-oxidoreductase(decarboxylating (EC 1.2.4.2), encoded by Z042_RS20745.
- L-Malate ⇌ H2O + Fumarate in the cytosol. (S)-malate hydro-lyase (fumarate-forming) (EC 4.2.1.2), encoded by Z042_RS08620 or Z042_RS16265.
- NADP + Isocitrate ⇌ NADPH + H+ + Oxalosuccinate in the cytosol. Isocitrate:NADP+ oxidoreductase (decarboxylating) (EC 1.1.1.42), encoded by Z042_RS17190.
- H+ + Oxalosuccinate → CO2 + 2-Oxoglutarate in the cytosol. oxalosuccinate carboxy-lyase (2-oxoglutarate-forming) (EC 1.1.1.42, 4.1.1.-), encoded by Z042_RS17190.